Organism: Amycolatopsis cihanbeyliensis. Proteins placed by automatic annotation (unreviewed entries).

Member: 5-amino-6-(D-ribitylamino)uracil--L-tyrosine 4-hydroxyphenyl transferase (EC 2.5.1.147); 7,8-didemethyl-8-hydroxy-5-deazariboflavin synthase (EC 4.3.1.32). Genes: FB471_2799 (A0A542DIX1)
  5-amino-6-(D-ribitylamino)uracil + L-tyrosine + S-adenosyl-L-methionine = 5-amino-5-(4-hydroxybenzyl)-6-(D-ribitylimino)-5,6-dihydrouracil + 2-iminoacetate + 5'-deoxyadenosine + L-methionine + H(+) [RHEA:55200]
  5-amino-5-(4-hydroxybenzyl)-6-(D-ribitylimino)-5,6-dihydrouracil + S-adenosyl-L-methionine = 7,8-didemethyl-8-hydroxy-5-deazariboflavin + 5'-deoxyadenosine + L-methionine + NH4(+) + H(+) [RHEA:55204]

Pathway: coenzyme F0 biosynthesis (cofactor biosynthesis) in Amycolatopsis cihanbeyliensis.
